# Solute transport > carrier-mediated transport > APC superfamily > AAAP family > proline transporter (ProT)

Organism: Brassica napus
Source: MapMan bin assignment (PLAZA 5.0)

Genes assigned to this bin (12):
A03p22340, A04p04240, A04p30210, A05p06510, A05p06520, A09p48750, C03p26480, C04p07600, C04p07610, C04p36590, C04p67650, C08p31070

Identifier: 24.2.3.4.3
Parent bin: Solute transport > carrier-mediated transport > APC superfamily > AAAP family
